Organism: Pandoraea anhela. Proteins placed by automatic annotation (unreviewed entries).

Member: dTDP-4-dehydrorhamnose 3,5-epimerase (EC 5.1.3.13). Genes: rfbC (PAN31108_03027, A0A5E4W352)
  dTDP-4-dehydro-6-deoxy-alpha-D-glucose = dTDP-4-dehydro-beta-L-rhamnose [RHEA:16969]
Member: dTDP-4-dehydrorhamnose reductase (EC 1.1.1.133). Genes: PAN31108_05107 (A0A5E4Z633)
  dTDP-beta-L-rhamnose + NADP(+) = dTDP-4-dehydro-beta-L-rhamnose + NADPH + H(+) [RHEA:21796]

Pathway: dTDP-L-rhamnose biosynthesis (carbohydrate biosynthesis) in Pandoraea anhela.
